A KEGG organism pathway
Organism: Streptococcus macedonicus (Prokaryotes > Bacteria > Bacilli > Streptococcus)
Projected from a reference pathway through KEGG orthologs, so not all of it need apply to this organism.

Reactions:
  L-Aspartate => 4-Phospho-L-aspartate. ATP + L-Aspartate <=> ADP + 4-Phospho-L-aspartate (R00480, EC 2.7.2.4). Catalysed by aspartate kinase: yclM (SMA_0359).
  Pyruvate + L-Aspartate 4-semialdehyde => (2S,4S)-4-Hydroxy-2,3,4,5-tetrahydrodipicolinate. L-Aspartate 4-semialdehyde + Pyruvate <=> (2S,4S)-4-Hydroxy-2,3,4,5-tetrahydrodipicolinate + H2O (R10147, EC 4.3.3.7). Catalysed by 4-hydroxy-tetrahydrodipicolinate synthase: dapA (SMA_1032).
  (2S,4S)-4-Hydroxy-2,3,4,5-tetrahydrodipicolinate => 2,3,4,5-Tetrahydrodipicolinate. 2,3,4,5-Tetrahydrodipicolinate + NAD+ + H2O <=> (2S,4S)-4-Hydroxy-2,3,4,5-tetrahydrodipicolinate + NADH + H+ (R04198, EC 1.17.1.8). Catalysed by 4-hydroxy-tetrahydrodipicolinate reductase: dapB (SMA_1236).
  (2S,4S)-4-Hydroxy-2,3,4,5-tetrahydrodipicolinate => 2,3,4,5-Tetrahydrodipicolinate. 2,3,4,5-Tetrahydrodipicolinate + NADP+ + H2O <=> (2S,4S)-4-Hydroxy-2,3,4,5-tetrahydrodipicolinate + NADPH + H+ (R04199, EC 1.17.1.8). Catalysed by 4-hydroxy-tetrahydrodipicolinate reductase: dapB.

Other genes on the map:
  asd (SMA_1033): Aspartate-semialdehyde dehydrogenase [K00133; EC 1.2.1.11]

Name of this pathway: Monobactam biosynthesis - Streptococcus macedonicus
KEGG pathway smn00261
Class: Metabolism > Biosynthesis of other secondary metabolites

Monobactams are beta-lactam antibiotics containing a monocyclic beta-lactam nucleus, which is structurally different from penicillin and cephalosporin core structures with another fused ring. This diagram shows biosynthesis of nocardicin A, a naturally occurring monobactam, via the pentapeptide formed by condensation of L-4-hydroxyphenylglycine (L-pHPG), L-arginine and L-serine. Other naturally occurring monobactams are also shown but the biosynthetic pathway is not yet fully characterized. Sulfazecin and other 3-aminomonobactamic acid derivatives are derived from serine or threonine, and tabtoxinine-beta-lactam is a phytotoxin. Aztreonam, a synthetic monobactam originally isolated as SQ 26,180 from Chromobacterium violaceum, is the first clinically used monobactam.
